Organism: Herminiimonas arsenicoxydans, genome GCA_000026125.1 (Betaproteobacteria); 2 of 4 orthologous groups of one pathway present.

- FhaC, Two-partner (type Vb) secretion system  protein, HlyB/FhaC/ShlB/HecB family (COG2831): HEAR0463 (CAL60678.1, 409 aa), HEAR0464 (CAL60679.1, 133 aa), HEAR1854 (CAL62008.1, 560 aa)
- TamB, Autotransporter translocation and assembly protein TamB (COG2911): HEAR2515 (CAL62641.1, 1319 aa)
Not found in this genome: Hia (COG5295), EstA (COG5571)

Pathway or system: Type V secretion system.
